Organism: Paraburkholderia susongensis. Proteins placed by automatic annotation (unreviewed entries).

Sub-pathway: xanthine from guanine
Step 1 of 1: guanine deaminase (EC 3.5.4.3). Genes: SAMN06265784_101903 (A0A1X7IP39)
  guanine + H2O + H(+) = xanthine + NH4(+) [RHEA:14665]

Pathway: guanine degradation (purine metabolism) in Paraburkholderia susongensis.
